Transport, Inner Membrane in Sphingobacterium paucimobilis HER1398
Subsystem of EMBL GEMs Sphingobacterium paucimobilis HER1398, a genome-scale metabolic model of Sphingobacterium paucimobilis HER1398. It holds 101 reactions and 34 genes.
The model file names no subsystems; reactions are grouped by the subsystem or pathway that their identifiers have in BiGG, VMH, KEGG or MetaCyc, so a group may be only a fragment of its pathway.

reaction | equation | compartment | EC | gene rule | PMID
1,2 diacylglycerol transport via flipping (periplasm to cytoplasm, n-C16:1) | 1,2-Diacyl-sn-glycerol (dihexadec-9-enoyl, n-C16:1) [periplasm] => 1,2-Diacyl-sn-glycerol (dihexadec-9-enoyl, n-C16:1) [cytosol] | several | - | - | -
1,2 diacylglycerol transport via flipping (periplasm to cytoplasm, n-C18:1) | 1,2-Diacyl-sn-glycerol (dioctadec-11-enoyl, n-C18:1) [periplasm] => 1,2-Diacyl-sn-glycerol (dioctadec-11-enoyl, n-C18:1) [cytosol] | several | - | - | -
2-Acyl-sn-glycero-3-phosphatidate (n-C14:1) transporter via facilitated diffusion (periplasm) | 2-tetradec-7-enoyl-sn-glycerol 3-phosphate [periplasm] => 2-tetradec-7-enoyl-sn-glycerol 3-phosphate [cytosol] | several | - | - | -
2-Acyl-sn-glycero-3-phosphatidate (n-C18:0) transporter via facilitated diffusion (periplasm) | 2-octadecanoyl-sn-glycerol 3-phosphate [periplasm] => 2-octadecanoyl-sn-glycerol 3-phosphate [cytosol] | several | - | - | -
2-Acyl-sn-glycero-3-phosphoethanolamine (n-C14:1) transporter via facilitated diffusion (periplasm) | 2-Acyl-sn-glycero-3-phosphoethanolamine (n-C14:1) [periplasm] => 2-Acyl-sn-glycero-3-phosphoethanolamine (n-C14:1) [cytosol] | several | - | - | -
2-Acyl-sn-glycero-3-phosphoethanolamine (n-C18:0) transporter via facilitated diffusion (periplasm) | 2-Acyl-sn-glycero-3-phosphoethanolamine (n-C18:0) [periplasm] => 2-Acyl-sn-glycero-3-phosphoethanolamine (n-C18:0) [cytosol] | several | - | - | -
2-Acyl-sn-glycero-3-phosphoglycerol (n-C12:0) transporter via facilitated diffusion (periplasm) | 2-Acyl-sn-glycero-3-phosphoglycerol (n-C12:0) [periplasm] => 2-Acyl-sn-glycero-3-phosphoglycerol (n-C12:0) [cytosol] | several | - | - | -
2-Acyl-sn-glycero-3-phosphoglycerol (n-C16:0) transporter via facilitated diffusion (periplasm) | 2-Acyl-sn-glycero-3-phosphoglycerol (n-C16:0) [periplasm] => 2-Acyl-sn-glycero-3-phosphoglycerol (n-C16:0) [cytosol] | several | - | - | -
2-Acyl-sn-glycero-3-phosphoglycerol (n-C18:1) transporter via facilitated diffusion (periplasm) | 2-Acyl-sn-glycero-3-phosphoglycerol (n-C18:1) [periplasm] => 2-Acyl-sn-glycero-3-phosphoglycerol (n-C18:1) [cytosol] | several | - | - | -
4 hydroxyphenylacetate transport in via proton symport periplasm | H+ [periplasm] + 4-Hydroxyphenylacetate [periplasm] => H+ [cytosol] + 4-Hydroxyphenylacetate [cytosol] | several | - | WP_021070499.1 or WP_031301354.1 | -
Acetate reversible transport via proton symport (periplasm) | Acetate [periplasm] + H+ [periplasm] <=> Acetate [cytosol] + H+ [cytosol] | several | - | WP_021071497.1 | -
Na+/Acetate symport (periplasm) | Acetate [periplasm] + Sodium [periplasm] <=> Acetate [cytosol] + Sodium [cytosol] | several | - | WP_021072169.1 | -
Adenosine transport in via proton symport (periplasm) | Adenosine [periplasm] + H+ [periplasm] <=> Adenosine [cytosol] + H+ [cytosol] | several | - | WP_022829413.1 | -
D-alanyl-D-alanine (DalaDala) transport via ABC system (periplasm) | ATP [cytosol] + H2O [cytosol] + D-Alanyl-D-alanine [periplasm] => ADP [cytosol] + D-Alanyl-D-alanine [cytosol] + H+ [cytosol] + Phosphate [cytosol] | several | - | - | -
Arsenite transporter via sodium antiport (periplasm) | Arsenite [cytosol] + Sodium [periplasm] => Sodium [cytosol] + Arsenite [periplasm] | several | - | WP_022829374.1 | -
Aspartate transport via proton symport (2 H) (periplasm) | L-Aspartate [periplasm] + 2 H+ [periplasm] => L-Aspartate [cytosol] + 2 H+ [cytosol] | several | - | WP_021071497.1 | -
L-aspartate transport in via proton symport (periplasm) | L-Aspartate [periplasm] + H+ [periplasm] => L-Aspartate [cytosol] + H+ [cytosol] | several | - | WP_021070093.1 | -
Benzyl alcohol transport in via proton symport (periplasm) | H+ [periplasm] + Benzyl alcohol [periplasm] => H+ [cytosol] + Benzyl alcohol [cytosol] | several | - | - | -
Benzoate transport in via proton symport (periplasm) | H+ [periplasm] + Benzoate [periplasm] => H+ [cytosol] + Benzoate [cytosol] | several | - | WP_021071497.1 | -
L-Cysteinylglycine (Cys-Gly) transport via ABC system (periplasm) | ATP [cytosol] + H2O [cytosol] + Cys-Gly [periplasm] => ADP [cytosol] + Cys-Gly [cytosol] + H+ [cytosol] + Phosphate [cytosol] | several | - | - | -
Choline transport via proton symport (periplasm) | Choline [periplasm] + H+ [periplasm] => Choline [cytosol] + H+ [cytosol] | several | - | WP_031301207.1 | -
CO2 transporter via diffusion (periplasm) | CO2 [periplasm] <=> CO2 [cytosol] | several | - | none (spontaneous) | -
Chromate transport via ABC system (periplasm) | ATP [cytosol] + H2O [cytosol] + Chromate [periplasm] => ADP [cytosol] + H+ [cytosol] + Phosphate [cytosol] + Chromate [cytosol] | several | - | - | -
Cytidine transport in via proton symport (periplasm) | Cytidine [periplasm] + H+ [periplasm] <=> Cytidine [cytosol] + H+ [cytosol] | several | - | WP_022829413.1 | -
Deoxyadenosine transport in via proton symport (periplasm) | Deoxyadenosine [periplasm] + H+ [periplasm] => Deoxyadenosine [cytosol] + H+ [cytosol] | several | - | WP_022829413.1 | -
D-alanine transport in via proton symport (periplasm) | D-Alanine [periplasm] + H+ [periplasm] => D-Alanine [cytosol] + H+ [cytosol] | several | - | - | -
D-arabinose transport via proton antiport (periplasm) | H+ [periplasm] + D Arabinose [cytosol] => H+ [cytosol] + D Arabinose [periplasm] | several | - | WP_021071286.1 or WP_051146125.1 | -
Deoxycytidine transport in via proton symport (periplasm) | Deoxycytidine [periplasm] + H+ [periplasm] => Deoxycytidine [cytosol] + H+ [cytosol] | several | - | WP_022829413.1 | -
Deoxyguanosine transport in via proton symport (periplasm) | Deoxyguanosine [periplasm] + H+ [periplasm] => Deoxyguanosine [cytosol] + H+ [cytosol] | several | - | WP_022829413.1 | -
Deoxyinosine transport in via proton symport (periplasm) | Deoxyinosine [periplasm] + H+ [periplasm] => Deoxyinosine [cytosol] + H+ [cytosol] | several | - | WP_022829413.1 | -
Deoxyuridine transport in via proton symport (periplasm) | Deoxyuridine [periplasm] + H+ [periplasm] => Deoxyuridine [cytosol] + H+ [cytosol] | several | - | WP_022829413.1 | -
Fatty-acid--CoA ligase (isobutanoate transport via vectoral Co-A coupling) | ATP [cytosol] + CoA [cytosol] + H+ [periplasm] + Isobutyrate [periplasm] => AMP [cytosol] + H+ [cytosol] + Diphosphate [cytosol] + Isobutyryl-CoA [cytosol] | several | - | - | -
Fumarate transport via proton symport (2 H) (periplasm) | Fumarate [periplasm] + 2 H+ [periplasm] => Fumarate [cytosol] + 2 H+ [cytosol] | several | - | WP_021071497.1 | -
D-galactonate transport via proton symport (periplasm) | D-Galactonate [periplasm] + H+ [periplasm] => D-Galactonate [cytosol] + H+ [cytosol] | several | - | WP_031301996.1 | -
D-galacturonate transport via proton symport, reversible (periplasm) | D-Galacturonate [periplasm] + H+ [periplasm] <=> D-Galacturonate [cytosol] + H+ [cytosol] | several | - | WP_021068455.1 or WP_031301996.1 | -
D-glucuronate transport via proton symport, reversible (periplasm) | D-Glucuronate [periplasm] + H+ [periplasm] <=> D-Glucuronate [cytosol] + H+ [cytosol] | several | - | WP_021068455.1 or WP_031301996.1 | -
L-glutamate transport via proton symport, reversible (periplasm) | L-Glutamate [periplasm] + H+ [periplasm] <=> L-Glutamate [cytosol] + H+ [cytosol] | several | - | WP_021070093.1 | -
Na+/glutamate symport (periplasm) | L-Glutamate [periplasm] + Sodium [periplasm] => L-Glutamate [cytosol] + Sodium [cytosol] | several | - | WP_021070237.1 | -
Glycerol-3-phosphate : phosphate antiporter (periplasm) | Phosphate [cytosol] + Glycerol 3-phosphate [periplasm] => Glycerol 3-phosphate [cytosol] + Phosphate [periplasm] | several | - | WP_021069974.1 | -
Glycolate transport via proton symport, reversible (periplasm) | Glycolate [periplasm] + H+ [periplasm] <=> Glycolate [cytosol] + H+ [cytosol] | several | - | - | -
Glycolate transport via sodium symport (periplasm) | Glycolate [periplasm] + Sodium [periplasm] => Glycolate [cytosol] + Sodium [cytosol] | several | - | WP_021072169.1 | -
Glycerol transport via channel (periplasm) | Glycerol [cytosol] <=> Glycerol [periplasm] | several | - | none (spontaneous) | -
Guanosine transport in via proton symport (periplasm) | Guanosine [periplasm] + H+ [periplasm] => Guanosine [cytosol] + H+ [cytosol] | several | - | WP_022829413.1 | -
H2O transport via diffusion (periplasm) | H2O [periplasm] <=> H2O [cytosol] | several | - | WP_021071758.1 (can also be spontaneous) | -
Hydrogen transport diffusion (periplasm) | H2 [periplasm] <=> H2 [cytosol] | several | - | none (spontaneous) | -
L-histidine reversible transport via proton symport (periplasm) | H+ [periplasm] + L-Histidine [periplasm] <=> H+ [cytosol] + L-Histidine [cytosol] | several | - | WP_021071558.1 | -
Na+/myo-inositol symporter (periplasm) | Myo-Inositol [periplasm] + Sodium [periplasm] => Myo-Inositol [cytosol] + Sodium [cytosol] | several | - | WP_031301850.1 | -
Inosine transport in via proton symport (periplasm) | H+ [periplasm] + Inosine [periplasm] <=> H+ [cytosol] + Inosine [cytosol] | several | - | WP_022829413.1 | -
KDO(2)-lipid IV A transport via ABC system (periplasm) | ATP [cytosol] + H2O [cytosol] + KDO(2)-lipid IV(A) [cytosol] => ADP [cytosol] + H+ [cytosol] + Phosphate [cytosol] + KDO(2)-lipid IV(A) [periplasm] | several | - | WP_021070979.1 or WP_021071075.1 or WP_031301781.1 | -
D-Malate transport via proton symport (2 H) (periplasm) | 2 H+ [periplasm] + D-Malate [periplasm] => 2 H+ [cytosol] + D-Malate [cytosol] | several | - | WP_021071497.1 | -
Malate transport via proton symport (2 H) (periplasm) | 2 H+ [periplasm] + L-Malate [periplasm] => 2 H+ [cytosol] + L-Malate [cytosol] | several | - | WP_021071497.1 | -
Melibiose transport in via antiport (periplasm) | Melibiose [cytosol] + H+ [periplasm] => H+ [cytosol] + Melibiose [periplasm] | several | - | WP_051146125.1 | -
Methanol reversible transport via diffusion (periplasm) | Methanol [periplasm] <=> Methanol [cytosol] | several | - | none (spontaneous) | -
Nitrogen exchange, diffusion (periplasm) | Nitrogen [periplasm] <=> Nitrogen [cytosol] | several | - | - | -
Nickel transport out via antiport (periplasm) | Nickel [cytosol] + H+ [periplasm] + Potassium [periplasm] => H+ [cytosol] + Potassium [cytosol] + Nickel [periplasm] | several | - | - | -
Oxaloacetate transport via proton symport 2 H  periplasm | 2 H+ [periplasm] + Oxaloacetate [periplasm] => 2 H+ [cytosol] + Oxaloacetate [cytosol] | several | - | WP_021070419.1 or WP_021071497.1 | -
Orotate transport via proton symport (2 H) (periplasm) | 2 H+ [periplasm] + Orotate [periplasm] => 2 H+ [cytosol] + Orotate [cytosol] | several | - | WP_021071497.1 | -
Oxalate:Formate antiporter (periplasm) | Formate [cytosol] + Oxalate [periplasm] <=> Oxalate [cytosol] + Formate [periplasm] | several | - | - | -
Phosphatidate transport via ABC system (n-C12:0, periplasm) | ATP [cytosol] + H2O [cytosol] + 1,2-didodecanoyl-sn-glycerol 3-phosphate [cytosol] => ADP [cytosol] + H+ [cytosol] + Phosphate [cytosol] + 1,2-didodecanoyl-sn-glycerol 3-phosphate [periplasm] | several | - | WP_021070979.1 or WP_021071075.1 or WP_031301781.1 | -
Phosphatidate transport via ABC system (n-C14:0, periplasm) | ATP [cytosol] + H2O [cytosol] + 1,2-ditetradecanoyl-sn-glycerol 3-phosphate [cytosol] => ADP [cytosol] + H+ [cytosol] + Phosphate [cytosol] + 1,2-ditetradecanoyl-sn-glycerol 3-phosphate [periplasm] | several | - | WP_021070979.1 or WP_021071075.1 or WP_031301781.1 | -
Phosphatidate transport via ABC system (n-C14:1, periplasm) | ATP [cytosol] + H2O [cytosol] + 1,2-ditetradec-7-enoyl-sn-glycerol 3-phosphate [cytosol] => ADP [cytosol] + H+ [cytosol] + Phosphate [cytosol] + 1,2-ditetradec-7-enoyl-sn-glycerol 3-phosphate [periplasm] | several | - | WP_021070979.1 or WP_021071075.1 or WP_031301781.1 | -
Phosphatidate transport via ABC system (n-C16:0, periplasm) | ATP [cytosol] + H2O [cytosol] + 1,2-dihexadecanoyl-sn-glycerol 3-phosphate [cytosol] => ADP [cytosol] + H+ [cytosol] + Phosphate [cytosol] + 1,2-dihexadecanoyl-sn-glycerol 3-phosphate [periplasm] | several | - | WP_021070979.1 or WP_021071075.1 or WP_031301781.1 | -
Phosphatidate transport via ABC system (n-C16:1, periplasm) | ATP [cytosol] + H2O [cytosol] + 1,2-dihexadec-9-enoyl-sn-glycerol 3-phosphate [cytosol] => ADP [cytosol] + H+ [cytosol] + Phosphate [cytosol] + 1,2-dihexadec-9-enoyl-sn-glycerol 3-phosphate [periplasm] | several | - | WP_021070979.1 or WP_021071075.1 or WP_031301781.1 | -
Phosphatidate transport via ABC system (n-C18:0, periplasm) | ATP [cytosol] + H2O [cytosol] + 1,2-dioctadecanoyl-sn-glycerol 3-phosphate [cytosol] => ADP [cytosol] + H+ [cytosol] + Phosphate [cytosol] + 1,2-dioctadecanoyl-sn-glycerol 3-phosphate [periplasm] | several | - | WP_021070979.1 or WP_021071075.1 or WP_031301781.1 | -
Phosphatidate transport via ABC system (n-C18:1, periplasm) | ATP [cytosol] + H2O [cytosol] + 1,2-dioctadec-11-enoyl-sn-glycerol 3-phosphate [cytosol] => ADP [cytosol] + H+ [cytosol] + Phosphate [cytosol] + 1,2-dioctadec-11-enoyl-sn-glycerol 3-phosphate [periplasm] | several | - | WP_021070979.1 or WP_021071075.1 or WP_031301781.1 | -
Phenylacetic acid transport via sodium symport MSF | Sodium [periplasm] + Phenylacetic acid [periplasm] <=> Sodium [cytosol] + Phenylacetic acid [cytosol] | several | - | - | -
Phosphatidylethanolamine transport via ABC system (n-C12:0, periplasm) | ATP [cytosol] + H2O [cytosol] + Phosphatidylethanolamine (didodecanoyl, n-C12:0) [cytosol] => ADP [cytosol] + H+ [cytosol] + Phosphate [cytosol] + Phosphatidylethanolamine (didodecanoyl, n-C12:0) [periplasm] | several | - | WP_021070979.1 or WP_021071075.1 or WP_031301781.1 | -
Phosphatidylethanolamine transport via ABC system (n-C14:0, periplasm) | ATP [cytosol] + H2O [cytosol] + Phosphatidylethanolamine (ditetradecanoyl, n-C14:0) [cytosol] => ADP [cytosol] + H+ [cytosol] + Phosphate [cytosol] + Phosphatidylethanolamine (ditetradecanoyl, n-C14:0) [periplasm] | several | - | WP_021070979.1 or WP_021071075.1 or WP_031301781.1 | -
Phosphatidylethanolamine transport via ABC system (n-C14:1, periplasm) | ATP [cytosol] + H2O [cytosol] + Phosphatidylethanolamine (ditetradec-7-enoyl, n-C14:1) [cytosol] => ADP [cytosol] + H+ [cytosol] + Phosphate [cytosol] + Phosphatidylethanolamine (ditetradec-7-enoyl, n-C14:1) [periplasm] | several | - | WP_021070979.1 or WP_021071075.1 or WP_031301781.1 | -
Phosphatidylethanolamine transport via ABC system (n-C16:0, periplasm) | ATP [cytosol] + H2O [cytosol] + Phosphatidylethanolamine (dihexadecanoyl, n-C16:0) [cytosol] => ADP [cytosol] + H+ [cytosol] + Phosphate [cytosol] + Phosphatidylethanolamine (dihexadecanoyl, n-C16:0) [periplasm] | several | - | WP_021070979.1 or WP_021071075.1 or WP_031301781.1 | -
Phosphatidylethanolamine transport via ABC system (n-C16:1, periplasm) | ATP [cytosol] + H2O [cytosol] + Phosphatidylethanolamine (dihexadec-9enoyl, n-C16:1) [cytosol] => ADP [cytosol] + H+ [cytosol] + Phosphate [cytosol] + Phosphatidylethanolamine (dihexadec-9enoyl, n-C16:1) [periplasm] | several | - | WP_021070979.1 or WP_021071075.1 or WP_031301781.1 | -
Phosphatidylethanolamine transport via ABC system (n-C18:0, periplasm) | ATP [cytosol] + H2O [cytosol] + Phosphatidylethanolamine (dioctadecanoyl, n-C18:0) [cytosol] => ADP [cytosol] + H+ [cytosol] + Phosphate [cytosol] + Phosphatidylethanolamine (dioctadecanoyl, n-C18:0) [periplasm] | several | - | WP_021070979.1 or WP_021071075.1 or WP_031301781.1 | -
Phosphatidylethanolamine transport via ABC system (n-C18:1, periplasm) | ATP [cytosol] + H2O [cytosol] + Phosphatidylethanolamine (dioctadec-11-enoyl, n-C18:1) [cytosol] => ADP [cytosol] + H+ [cytosol] + Phosphate [cytosol] + Phosphatidylethanolamine (dioctadec-11-enoyl, n-C18:1) [periplasm] | several | - | WP_021070979.1 or WP_021071075.1 or WP_031301781.1 | -
Phosphatidylglycerol transport via ABC system (n-C12:0, periplasm) | ATP [cytosol] + H2O [cytosol] + Phosphatidylglycerol (didodecanoyl, n-C12:0) [cytosol] => ADP [cytosol] + H+ [cytosol] + Phosphate [cytosol] + Phosphatidylglycerol (didodecanoyl, n-C12:0) [periplasm] | several | - | WP_021070979.1 or WP_021071075.1 or WP_031301781.1 | -
Phosphatidylglycerol transport via ABC system (n-C16:0, periplasm) | ATP [cytosol] + H2O [cytosol] + Phosphatidylglycerol (dihexadecanoyl, n-C16:0) [cytosol] => ADP [cytosol] + H+ [cytosol] + Phosphate [cytosol] + Phosphatidylglycerol (dihexadecanoyl, n-C16:0) [periplasm] | several | - | WP_021070979.1 or WP_021071075.1 or WP_031301781.1 | -
Phosphatidylglycerophosphate transport via ABC system (n-C12:0, periplasm) | ATP [cytosol] + H2O [cytosol] + Phosphatidylglycerophosphate (didodecanoyl, n-C12:0) [cytosol] => ADP [cytosol] + H+ [cytosol] + Phosphate [cytosol] + Phosphatidylglycerophosphate (didodecanoyl, n-C12:0) [periplasm] | several | - | WP_021070979.1 or WP_021071075.1 or WP_031301781.1 | -
Phosphatidylglycerophosphate transport via ABC system (n-C18:1, periplasm) | ATP [cytosol] + H2O [cytosol] + Phosphatidylglycerophosphate (dioctadec-11-enoyl, n-C18:1) [cytosol] => ADP [cytosol] + H+ [cytosol] + Phosphate [cytosol] + Phosphatidylglycerophosphate (dioctadec-11-enoyl, n-C18:1) [periplasm] | several | - | WP_021070979.1 or WP_021071075.1 or WP_031301781.1 | -
Protoheme transport via ABC system (periplasm) | ATP [cytosol] + H2O [cytosol] + Protoheme [cytosol] => ADP [cytosol] + H+ [cytosol] + Phosphate [cytosol] + Protoheme [periplasm] | several | 3.6.3.41 | WP_021068682.1 and WP_021069993.1 and WP_021070975.1 | -
L-phenylalanine reversible transport via proton symport (periplasm) | H+ [periplasm] + L-Phenylalanine [periplasm] <=> H+ [cytosol] + L-Phenylalanine [cytosol] | several | - | WP_021071558.1 | -
Inorganic diphosphatase (one proton translocation) (periplasm) | H2O [cytosol] + Diphosphate [cytosol] => 2 Phosphate [cytosol] + H+ [periplasm] | several | 3.6.1.1 | WP_021071395.1 | -
Na+/Propionate symporter (periplasm) | Sodium [periplasm] + Propionate (n-C3:0) [periplasm] => Sodium [cytosol] + Propionate (n-C3:0) [cytosol] | several | - | WP_021069227.1 | -
Na+/Proline-L symporter (periplasm) | Sodium [periplasm] + L-Proline [periplasm] => Sodium [cytosol] + L-Proline [cytosol] | several | - | WP_021069227.1 | -
Spermidine transport out via proton antiport (periplasm) | Spermidine [cytosol] + H+ [periplasm] => H+ [cytosol] + Spermidine [periplasm] | several | - | WP_021071520.1 | -
Succinate transport via proton symport (2 H) (periplasm) | 2 H+ [periplasm] + Succinate [periplasm] => 2 H+ [cytosol] + Succinate [cytosol] | several | - | WP_021071497.1 | -
Taurine transport via ABC system (periplasm) | ATP [cytosol] + H2O [cytosol] + Taurine [periplasm] => ADP [cytosol] + H+ [cytosol] + Phosphate [cytosol] + Taurine [cytosol] | several | 3.6.3.36 | - | -
Thymidine transport in via proton symport (periplasm) | H+ [periplasm] + Thymidine [periplasm] <=> H+ [cytosol] + Thymidine [cytosol] | several | - | WP_022829413.1 | -
L-threonine efflux transport via proton antiport (periplasm) | L-Threonine [cytosol] + H+ [periplasm] => H+ [cytosol] + L-Threonine [periplasm] | several | - | WP_021070419.1 | -
L-tryptophan reversible transport via proton symport (periplasm) | H+ [periplasm] + L-Tryptophan [periplasm] <=> H+ [cytosol] + L-Tryptophan [cytosol] | several | - | WP_021071558.1 | -
L-tyrosine reversible transport via proton symport (periplasm) | H+ [periplasm] + L-Tyrosine [periplasm] <=> H+ [cytosol] + L-Tyrosine [cytosol] | several | - | WP_021071558.1 | -
Uridine transport in via proton symport (periplasm) | H+ [periplasm] + Uridine [periplasm] <=> H+ [cytosol] + Uridine [cytosol] | several | - | WP_022829413.1 | -
Xanthosine transport via proton symport (periplasm) | H+ [periplasm] + Xanthosine [periplasm] <=> H+ [cytosol] + Xanthosine [cytosol] | several | - | WP_022829413.1 | -
D-xylose transport in via proton symport (periplasm) | H+ [periplasm] + D-Xylose [periplasm] => H+ [cytosol] + D-Xylose [cytosol] | several | - | WP_021069722.1 | -
L-xylulose transport in via proton symport (periplasm) | H+ [periplasm] + L-Xylulose [periplasm] => H+ [cytosol] + L-Xylulose [cytosol] | several | - | - | -
L-arabinose transport via proton symport (periplasm) | L-Arabinose [periplasm] + H+ [periplasm] <=> L-Arabinose [cytosol] + H+ [cytosol] | several | - | - | -
L-arabinose transport via proton antiport (periplasm) | L-Arabinose [cytosol] + H+ [periplasm] => H+ [cytosol] + L-Arabinose [periplasm] | several | - | WP_051146125.1 | -
Arsenate reversible transport via symport (periplasm) | H+ [periplasm] + Arsenate [periplasm] <=> Arsenate [cytosol] + H+ [cytosol] | several | - | WP_021068328.1 | -
Arsenate transporter via sodium antiport (periplasm) | Arsenate [cytosol] + Sodium [periplasm] => Sodium [cytosol] + Arsenate [periplasm] | several | - | WP_022829374.1 | -
Indole transport via proton symport, irreversible (periplasm) | H+ [cytosol] + Indole [cytosol] => H+ [periplasm] + Indole [periplasm] | several | - | WP_021072389.1 or WP_031301269.1 or (WP_021070753.1 and WP_022829370.1) or (WP_022829370.1 and WP_031301269.1) or (WP_021072228.1 and WP_022829370.1 and WP_031301269.1) | -
Indole transport via proton symport, reversible (periplasm) | H+ [periplasm] + Indole [periplasm] <=> H+ [cytosol] + Indole [cytosol] | several | - | - | -
Lactose transport via proton aniport (periplasm) | Lactose [cytosol] + H+ [periplasm] => H+ [cytosol] + Lactose [periplasm] | several | - | WP_051146125.1 | -
Lactose transport via proton symport (periplasm) | H+ [periplasm] + Lactose [periplasm] <=> H+ [cytosol] + Lactose [cytosol] | several | - | - | -